# Redox homeostasis > cytosol/mitochondrion/nucleus redox homeostasis > H-type thioredoxin

Organism: Cyanidioschyzon merolae
Source: MapMan bin assignment (Mercator4 X4, Ensembl Plants 39)

Genes assigned to this bin (2):
- CYME_CMJ096C (similar to thioredoxin h)
- CYME_CMM285C (hypothetical protein)

Identifier: 10.6.1
Parent bin: Redox homeostasis > cytosol/mitochondrion/nucleus redox homeostasis
